Pathway: Penicillin and cephalosporin biosynthesis - Fibrella aestuarina
KEGG pathway fae00311
Organism: Fibrella aestuarina (Prokaryotes > Bacteria > Bacteroidota > Fibrella)
Projected from a reference pathway through KEGG orthologs, so not all of it need apply to this organism.
Class: Metabolism > Biosynthesis of other secondary metabolites

Reactions
  Cephalosporin C => Deacetylcephalosporin C. Cephalosporin C + H2O <=> Deacetylcephalosporin C + Acetate (R03062, EC 3.1.1.41). Catalysed by cephalosporin-C deacetylase: FAES_2723.
  Penicillin => 6-Aminopenicillanate. Penicillin + H2O <=> Carboxylate + 6-Aminopenicillanate (R02170, EC 3.5.1.11). Catalysed by penicillin G amidase: FAES_1060, FAES_3676.
  Penicillin => Penicilloic acid. Penicillin + H2O <=> Penicilloic acid (R06363, EC 3.5.2.6). Catalysed by beta-lactamase class A: per1 (FAES_5233).
